Asparagine biosynthesis in Psychrobacter arcticus 273-4

Genome GCF_000012305.1 (Gammaproteobacteria); 1 of 2 orthologous groups present.

- AsnB, Asparagine synthetase B (glutamine-hydrolyzing) (COG0367; EC 6.3.5.4): PSYC_RS03480 (WP_011279951.1, 623 aa), PSYC_RS03495 (WP_011279954.1, 651 aa)
  L-aspartate + L-glutamine + ATP + H2O = L-asparagine + L-glutamate + AMP + diphosphate + H(+)
Not found in this genome: AsnA (COG2502)
